Organism: Janthinobacterium svalbardense. Proteins placed by automatic annotation (unreviewed entries).

Sub-pathway: iminoaspartate from L-aspartate (oxidase route)
Step 1 of 1: L-aspartate oxidase (EC 1.4.3.16). Genes: CNX70_14985 (A0A290WXH4)
  L-aspartate + O2 = iminosuccinate + H2O2 [RHEA:25876]

Sub-pathway: nicotinate D-ribonucleotide from nicotinate
Step 1 of 1: nicotinate phosphoribosyltransferase (EC 6.3.4.21). Genes: pncB (CNX70_07730, A0A290WT89)
  5-phospho-alpha-D-ribose 1-diphosphate + nicotinate + ATP + H2O = nicotinate beta-D-ribonucleotide + ADP + phosphate + diphosphate [RHEA:36163]

Sub-pathway: deamido-NAD(+) from nicotinate D-ribonucleotide
Step 1 of 1: nicotinate-nucleotide adenylyltransferase (EC 2.7.7.18). Genes: nadD (CNX70_24485, A0A290X1V7)
  nicotinate beta-D-ribonucleotide + ATP + H(+) = deamido-NAD(+) + diphosphate [RHEA:22860]

Sub-pathway: NAD(+) from deamido-NAD(+) (L-Gln route)
Step 1 of 1: NAD(+) synthase (glutamine-hydrolyzing) (EC 6.3.5.1). Genes: nadE (CNX70_01390, A0A290WQ20), nadE (CNX70_10560, A0A290WUJ9)
  deamido-NAD(+) + L-glutamine + ATP + H2O = L-glutamate + AMP + diphosphate + NAD(+) + H(+) [RHEA:24384]

Sub-pathway: quinolinate from L-kynurenine
Step 2 of 3: kynureninase (EC 3.7.1.3). Genes: kynU (CNX70_10970, A0A290X4G7)
  3-hydroxy-L-kynurenine + H2O = 3-hydroxyanthranilate + L-alanine + H(+) [RHEA:25143]
  L-kynurenine + H2O = anthranilate + L-alanine + H(+) [RHEA:16813]

Sub-pathway: quinolinate from iminoaspartate
Step 1 of 1: quinolinate synthase (EC 2.5.1.72). Genes: nadA (CNX70_16370, A0A290WXH7)
  iminosuccinate + dihydroxyacetone phosphate = quinolinate + phosphate + 2 H2O + H(+) [RHEA:25888]

Not placed at a step:
Other members. Genes: CNX70_16365 (A0A290WXE6)

Pathway: NAD(+) biosynthesis (cofactor biosynthesis) in Janthinobacterium svalbardense.
